Tyrosine metabolism - Oenococcus sp. UCMA 16435
KEGG pathway oen00350
Organism: Oenococcus sp. UCMA 16435 (Prokaryotes > Bacteria > Bacilli > Oenococcus)
Genes are placed on KEGG's reference pathway by orthology. The organism may not use every step.
Class: Metabolism > Amino acid metabolism

Reactions
L-Tyrosine <=> 3-(4-Hydroxyphenyl)pyruvate. L-Tyrosine + 2-Oxoglutarate <=> 3-(4-Hydroxyphenyl)pyruvate + L-Glutamate (R00734, EC 2.6.1.9). Catalysed by histidinol-phosphate aminotransferase: hisC (DSM07_00745).
2-Hydroxyhepta-2,4-dienedioate => 2,4-Dihydroxyhept-2-enedioate. 2-Hydroxyhepta-2,4-dienedioate + H2O <=> 2,4-Dihydroxyhept-2-enedioate (R06897, EC 4.2.1.-). Catalysed by 2-oxo-hept-3-ene-1,7-dioate hydratase: DSM07_00595.
Succinate semialdehyde => Succinate. Succinate semialdehyde + NAD+ + H2O <=> Succinate + NADH + H+ (R00713, EC 1.2.1.16). Catalysed by succinate-semialdehyde dehydrogenase / glutarate-semialdehyde dehydrogenase: DSM07_09365.
Succinate semialdehyde => Succinate. Succinate semialdehyde + NADP+ + H2O <=> Succinate + NADPH + H+ (R00714, EC 1.2.1.16, 1.2.1.79). Catalysed by succinate-semialdehyde dehydrogenase / glutarate-semialdehyde dehydrogenase: DSM07_09365.
2-Oxohept-3-enedioate => 2,4-Dihydroxyhept-2-enedioate. 2-Oxohept-3-enedioate + H2O <=> 2,4-Dihydroxyhept-2-enedioate (R04132, EC 4.2.1.-). Catalysed by 2-oxo-hept-3-ene-1,7-dioate hydratase: DSM07_00595.
3,4-Dihydroxyphenylethyleneglycol <=> 3,4-Dihydroxymandelaldehyde. 3,4-Dihydroxyphenylethyleneglycol + NAD+ <=> 3,4-Dihydroxymandelaldehyde + NADH + H+ (R04880, EC 1.1.1.1). Catalysed by acetaldehyde dehydrogenase / alcohol dehydrogenase: adhE (DSM07_09610); alcohol dehydrogenase, propanol-preferring: adhP (DSM07_08320), DSM07_09215.
